# RNA processing > organelle machinery > ribonuclease activities > endoribonuclease (YbeY)

Organism: Hordeum vulgare
Source: MapMan bin assignment (PLAZA 5.0)

Genes assigned to this bin (2):
- Horvu_MOREX_2H01G681000
- Horvu_MOREX_3H01G421500

Identifier: 16.11.1.9
Parent bin: RNA processing > organelle machinery > ribonuclease activities
